FAD biosynthesis in Nocardioides anomalus

Class: Cofactor biosynthesis. Proteins placed by automatic annotation (unreviewed entries).

Sub-pathway: FAD from FMN
Step 1 of 1: FAD synthase (EC 2.7.7.2); riboflavin kinase (EC 2.7.1.26). Genes: G5V58_06305 (A0A6G6WB30)
  FMN + ATP + H(+) = FAD + diphosphate [RHEA:17237]
  riboflavin + ATP = FMN + ADP + H(+) [RHEA:14357]
